Organism: Rubripirellula amarantea. Proteins placed by automatic annotation (unreviewed entries).

Sub-pathway: 5-amino-1-(5-phospho-D-ribosyl)imidazole from N(2)-formyl-N(1)-(5-phospho-D-ribosyl)glycinamide
Step 1 of 2: phosphoribosylformylglycinamidine synthase (EC 6.3.5.3). Genes: purL (Pla22_11770, A0A5C5WSR3)
  N(2)-formyl-N(1)-(5-phospho-beta-D-ribosyl)glycinamide + L-glutamine + ATP + H2O = 2-formamido-N(1)-(5-O-phospho-beta-D-ribosyl)acetamidine + L-glutamate + ADP + phosphate + H(+) [RHEA:17129]
Step 2 of 2: phosphoribosylformylglycinamidine cyclo-ligase (EC 6.3.3.1). Genes: purM (Pla22_49330, A0A5C5WIT0)
  2-formamido-N(1)-(5-O-phospho-beta-D-ribosyl)acetamidine + ATP = 5-amino-1-(5-phospho-beta-D-ribosyl)imidazole + ADP + phosphate + H(+) [RHEA:23032]

Sub-pathway: 5-amino-1-(5-phospho-D-ribosyl)imidazole-4-carboxylate from 5-amino-1-(5-phospho-D-ribosyl)imidazole (N5-CAIR route)
Step 1 of 2: 5-(carboxyamino)imidazole ribonucleotide synthase (EC 6.3.4.18). Genes: purK (Pla22_33720, A0A5C5WKL7)
  5-amino-1-(5-phospho-beta-D-ribosyl)imidazole + hydrogencarbonate + ATP = 5-carboxyamino-1-(5-phospho-D-ribosyl)imidazole + ADP + phosphate + 2 H(+) [RHEA:19317]
Step 2 of 2: 5-(carboxyamino)imidazole ribonucleotide mutase (EC 5.4.99.18). Genes: purE (Pla22_33710, A0A5C5WIQ9)
  5-carboxyamino-1-(5-phospho-D-ribosyl)imidazole + H(+) = 5-amino-1-(5-phospho-D-ribosyl)imidazole-4-carboxylate [RHEA:13193]

Sub-pathway: 5-amino-1-(5-phospho-D-ribosyl)imidazole-4-carboxamide from 5-amino-1-(5-phospho-D-ribosyl)imidazole-4-carboxylate
Step 1 of 2: phosphoribosylaminoimidazolesuccinocarboxamide synthase (EC 6.3.2.6). Genes: purC (Pla22_00120, A0A5C5WP17)
  5-amino-1-(5-phospho-D-ribosyl)imidazole-4-carboxylate + L-aspartate + ATP = (2S)-2-[5-amino-1-(5-phospho-beta-D-ribosyl)imidazole-4-carboxamido]succinate + ADP + phosphate + 2 H(+) [RHEA:22628]
Step 2 of 2: adenylosuccinate lyase (EC 4.3.2.2). Genes: purB (Pla22_07360, A0A5C5WRA7)
  (2S)-2-[5-amino-1-(5-phospho-beta-D-ribosyl)imidazole-4-carboxamido]succinate = 5-amino-1-(5-phospho-beta-D-ribosyl)imidazole-4-carboxamide + fumarate [RHEA:23920]
  N(6)-(1,2-dicarboxyethyl)-AMP = fumarate + AMP [RHEA:16853]

Sub-pathway: IMP from 5-formamido-1-(5-phospho-D-ribosyl)imidazole-4-carboxamide
Step 1 of 1: IMP cyclohydrolase (EC 3.5.4.10); phosphoribosylaminoimidazolecarboxamide formyltransferase (EC 2.1.2.3). Genes: purH (Pla22_15450, A0A5C5WUY6)
  IMP + H2O = 5-formamido-1-(5-phospho-D-ribosyl)imidazole-4-carboxamide [RHEA:18445]
  (6R)-10-formyltetrahydrofolate + 5-amino-1-(5-phospho-beta-D-ribosyl)imidazole-4-carboxamide = 5-formamido-1-(5-phospho-D-ribosyl)imidazole-4-carboxamide + (6S)-5,6,7,8-tetrahydrofolate [RHEA:22192]

Sub-pathway: N(1)-(5-phospho-D-ribosyl)glycinamide from 5-phospho-alpha-D-ribose 1-diphosphate
Step 1 of 2: amidophosphoribosyltransferase (EC 2.4.2.14). Genes: purF (Pla22_20620, A0A5C5WWU1)
  5-phospho-beta-D-ribosylamine + L-glutamate + diphosphate = 5-phospho-alpha-D-ribose 1-diphosphate + L-glutamine + H2O [RHEA:14905]
Step 2 of 2: phosphoribosylamine--glycine ligase (EC 6.3.4.13). Genes: purD (Pla22_08060, A0A5C5WRH7)
  5-phospho-beta-D-ribosylamine + glycine + ATP = N(1)-(5-phospho-beta-D-ribosyl)glycinamide + ADP + phosphate + H(+) [RHEA:17453]

Pathway: IMP biosynthesis via de novo pathway (purine metabolism) in Rubripirellula amarantea.
